Iron-sulfur cluster biosynthesis in Debaryomyces fabryi

Class: Cofactor biosynthesis. Proteins placed by automatic annotation (unreviewed entries).

Other members. Genes: AC631_01784 (A0A0V1Q2L1)
